Acinetobacter junii CAM121

Carbohydrate-active enzymes of this genome, by CAZy family (locus or protein name [GenBank protein]).
Taxonomy ID: 40215
Lineage: cellular organisms; Bacteria; Pseudomonadati; Pseudomonadota; Gammaproteobacteria; Moraxellales; Moraxellaceae; Acinetobacter
Glycoside Hydrolases (GH) in 14 proteins; GlycosylTransferases (GT) in 19 proteins; Carbohydrate Esterases (CE) in 3 proteins; Carbohydrate-Binding Modules (CBM) in 5 proteins

GH3 (1): ABCA12_0533 [QQV65221.1]
GH23 (5): ABCA12_2745 [QQV67292.1]; ABCA12_3040 [QQV67577.1]; ABCA12_2397 [QQV66963.1]; ABCA12_2394 [QQV66960.1]; ABCA12_3041 [QQV67578.1]
GH23+CBM50+CBM50+CBM50+CBM50+CBM50+CBM50+CBM50+CBM50 (1): ABCA12_2176 [QQV66758.1]
GH24 (1): ABCA12_1928 [QQV66525.1]
GH25 (1): ABCA12_3024 [QQV67561.1]
GH103 (2): ABCA12_1366 [QQV66001.1]; ABCA12_3242 [QQV67769.1]
GHnc (2): ABCA12_1098 [QQV65753.1]; ABCA12_1365 [QQV66000.1]
GT2 (1): ABCA12_2322 [QQV66894.1]
GT4 (5): ABCA12_3183 [QQV67710.1]; ABCA12_3179 [QQV67706.1]; ABCA12_3187 [QQV67714.1]; ABCA12_2671 [QQV67221.1]; ABCA12_2701 [QQV67251.1]
GT19 (1): ABCA12_1567 [QQV66191.1]
GT25 (1): ABCA12_2675 [QQV67225.1]
GT28 (1): ABCA12_0155 [QQV64867.1]
GT30 (1): ABCA12_0180 [QQV64892.1]
GT32 (1): ABCA12_2672 [QQV67222.1]
GT51 (3): ABCA12_1838 [QQV66444.1]; ABCA12_2288 [QQV66860.1]; ABCA12_0316 [QQV65020.1]
GT119 (3): ABCA12_1367 [QQV66002.1]; ABCA12_1178 [QQV65832.1]; ABCA12_2977 [QQV67514.1]
GTnc (2): ABCA12_3184 [QQV67711.1]; ABCA12_2674 [QQV67224.1]
CE4 (1): ABCA12_1305 [QQV65946.1]
CE4+GH153 (1): ABCA12_2323 [QQV66895.1]
CE11 (1): ABCA12_0161 [QQV64873.1]
CBM50 (3): ABCA12_3055 [QQV67592.1]; ABCA12_0880 [QQV65549.1]; ABCA12_1234 [QQV65885.1]
CBMnc (1): ABCA12_2002 (fragment) [QQV66597.1]